Thiamine metabolism - Agrococcus phoenicis
KEGG pathway aphn00730
Organism: Agrococcus phoenicis (Prokaryotes > Bacteria > Actinomycetota > Agrococcus)
The steps and any description are KEGG's general ones. This genome's genes are matched to them by orthology.
Only part of this genome's gene assignments is listed here.
Class: Metabolism > Metabolism of cofactors and vitamins

Reactions:
Thiamin monophosphate => Thiamin diphosphate. ATP + Thiamin monophosphate <=> ADP + Thiamin diphosphate (R00617, EC 2.7.4.16). Catalysed by thiamine-monophosphate kinase: thiL (AA0Z99_07860).
